Organism: Oceanibacterium hippocampi. Proteins placed by automatic annotation (unreviewed entries).

Sub-pathway: S-methyl-5-thio-alpha-D-ribose 1-phosphate from S-methyl-5'-thioadenosine (phosphorylase route)
Step 1 of 1: S-methyl-5'-thioadenosine phosphorylase (EC 2.4.2.28). Genes: mtnP (OCH7691_03782, A0A1Y5TWD5)
  S-methyl-5'-thioadenosine + phosphate = 5-(methylsulfanyl)-alpha-D-ribose 1-phosphate + adenine [RHEA:11852]

Sub-pathway: L-methionine from S-methyl-5-thio-alpha-D-ribose 1-phosphate
Step 1 of 6: S-methyl-5-thioribose-1-phosphate isomerase (EC 5.3.1.23). Genes: mtnA (OCH7691_02623, A0A1Y5TAY2)
  5-(methylsulfanyl)-alpha-D-ribose 1-phosphate = 5-(methylsulfanyl)-D-ribulose 1-phosphate [RHEA:19989]
  5-deoxy-alpha-D-ribose 1-phosphate = 5-deoxy-D-ribulose 1-phosphate [RHEA:61296]

Pathway: L-methionine biosynthesis via salvage pathway (amino-acid biosynthesis) in Oceanibacterium hippocampi.
